Organism: Schrenkiella parvula
Source: MapMan bin assignment (PLAZA 5.0)

Genes assigned to this bin (1):
- Sp5g35080

MapMan bin: Protein translocation > nucleus > nucleocytoplasmic transport > nuclear pore complex (NPC) > outer ring > scaffold nucleoporin (NUP96/MOS3)
Identifier: 23.5.1.1.1.4
Parent bin: Protein translocation > nucleus > nucleocytoplasmic transport > nuclear pore complex (NPC) > outer ring
